Mitochondrial protein import

Organism: Rattus norvegicus
Source: Reactome R-RNO-1268020; GO: protein localization to mitochondrion (GO:0070585)

Inferred computationally, by protein orthology, from the curated human pathway; names of forms and residue numbers follow that pathway's proteins.

References, PMID: 17998403, 17696772, 17996737, 28765093, 19453276, 19767391, 19720617, 18174896, 28301740, 20214493, 20100523

Parent pathway: Protein localization

Steps:

Reaction 1: PITRM1 proteolyzes mitochondrial targeting peptides (presequences)
Inputs: Mitochondrial targeting peptides
Location: mitochondrial matrix
Enzyme or catalyst: PITRM1, metallopeptidase activity
Where:
  Mitochondrial targeting peptides = any of Mitochondrial targeting peptides (from inner membrane proteins), Mitochondrial targeting peptides (from matrix proteins)
  Mitochondrial targeting peptides (from inner membrane proteins) = any of NDUFB8(1-28) homologue F7F9K9, ATP5B(1-47) (Atp5f1b), Atp5mc3(1-61), COQ2(1-34), Ldhd
  Mitochondrial targeting peptides (from matrix proteins) = any of OTC(1-32) (Otc), FXN(1-41), HSCB(1-29), HSPD1(1-26) (Hspd1)
References, PMID: 23041349, 21750375, 26697887, 19962426, 16849325

Genes (10): Atp5f1b, Atp5mc3, Coq2, F7F9K9, Fxn, Hscb, Hspd1, Ldhd, Otc, Pitrm1